Gluconeogenesis in Lachancea nothofagi CBS 11611

Class: Carbohydrate biosynthesis. Proteins placed by automatic annotation (unreviewed entries).

Member: triose-phosphate isomerase (EC 5.3.1.1). Genes: LANO_0F12970G (A0A1G4KBL4)
  D-glyceraldehyde 3-phosphate = dihydroxyacetone phosphate [RHEA:18585]
Member: phosphoenolpyruvate carboxykinase (ATP) (EC 4.1.1.49). Genes: LANO_0H24740G (A0A1G4KNU2)
  oxaloacetate + ATP = phosphoenolpyruvate + ADP + CO2 [RHEA:18617]
Member: pyruvate carboxylase (EC 6.4.1.1). Genes: LANO_0F02652G (A0A1G4K6T3)
  hydrogencarbonate + pyruvate + ATP = oxaloacetate + ADP + phosphate + H(+) [RHEA:20844]
